Organism: Homo sapiens

Predicted complexes listed under this subunit:
1. RUFY3, [this subunit] [hu.MAP3]
2. GRK6, RUFY3, [this subunit] [hu.MAP3]

Subunit: RUFY1